Protein modification > cysteine disulfide formation > mitochondrion
Pisum sativum, MapMan bin assignment (PLAZA 5.0)

Identifier: 18.12.3
Parent bin: Protein modification > cysteine disulfide formation
Child terms with annotated genes: Protein modification > cysteine disulfide formation > mitochondrion > sulfhydryl oxidase (ERV1) (3); Protein modification > cysteine disulfide formation > mitochondrion > disulfide carrier protein (MIA40) (1)

Protein modification > cysteine disulfide formation > mitochondrion > sulfhydryl oxidase (ERV1) (3):
- Psat7g087120
- Psat6g139520
- Psat4g180760

Protein modification > cysteine disulfide formation > mitochondrion > disulfide carrier protein (MIA40) (1):
Psat4g220160
